One subsystem of AGORA2 Bacillus simplex ERR2221243, a genome-scale metabolic model of Bacillus simplex ERR2221243, version 2.01: 3 reactions and 8 genes.

reaction | equation | compartment | EC | gene rule | PMID
UTP-Glucose-1-Phosphate Uridylyltransferase | D-Glucose 1-phosphate + H+ + UTP ⇌ Diphosphate + UDPglucose | cytosol | 2.7.7.9 | ERR2221243.contigs.RAST.CDS.5602 or ERR2221243.contigs.RAST.CDS.4933 or ERR2221243.contigs.RAST.CDS.1802 or ERR2221243.contigs.RAST.CDS.1297 | -
UDPglucose 4-Epimerase | UDPglucose ⇌ UDP-D-galactose(2-) | cytosol | 5.1.3.2 | ERR2221243.contigs.RAST.CDS.4931 or ERR2221243.contigs.RAST.CDS.5607 or ERR2221243.contigs.RAST.CDS.1800 | -
Galactitol-1-phosphate dehydrogenase | Galactitol 1-phosphate + NAD+ ⇌ H+ + NADH + D-Tagatose 6-phosphate | cytosol | 1.1.1.251 | ERR2221243.contigs.RAST.CDS.4130 | -

Subsystem: Galactose metabolism